One subsystem of 2341080.3 (emmamglass/ProbioticsAndWomensHealth), a genome-scale metabolic model of Mycobacterium pseudokansasii: 11 reactions and 7 genes.
The model file names no subsystems; reactions are grouped by the subsystem or pathway that their identifiers have in BiGG, VMH, KEGG or MetaCyc, so a group may be only a fragment of its pathway.
The model names genes by KEGG entries, such as aey:CDG81_13170. These are probably homologs, not this organism's own genes.

1. R06458
   5 NADPH + 11 H+ + Malonyl-CoA + 5 L-methylmalonyl-CoA => 10-Deoxymethynolide + 2 H2O + 5 NADP + 6 CoA + 6 CO2  (cytosol)
   Genes: ag:AAC69330

2. R06459
   5 NADPH + 12 H+ + Malonyl-CoA + 6 L-methylmalonyl-CoA => Narbonolide + 2 H2O + 5 NADP + 7 CoA + 7 CO2  (cytosol)
   Genes: ag:AAC69330

3. R06453
   6 NADPH + 13 H+ + Malonyl-CoA + 6 L-methylmalonyl-CoA => 8,8a-Deoxyoleandolide + H2O + 6 NADP + 7 CoA + 7 CO2  (cytosol)
   Genes: ag:AAF82408

4. Propanoyl-Coa:(2S)-Methylmalonyl-Coa Malonyltransferase (Cyclizing), EC 2.3.1.94
   6 Methylmalonyl-CoA + 6 NADPH + 12 H+ + Propionyl-CoA => 6-Deoxyerythronolide B + H2O + 6 NADP + 7 CoA + 6 CO2  (cytosol)
   Genes: aey:CDG81_13170

5. R06449
   5-O-beta-D-Mycaminosyltylactone + 3 NADPH + 3 O2 + 3 H+ => 4 H2O + 3 NADP + 5-O-beta-D-Mycaminosyltylonolide  (cytosol)
   Genes: ag:AAA21341

6. rxn04312, EC 2.4.1.317
   dTDP-6-deoxy-D-allose + 5-O-beta-D-Mycaminosyltylonolide <=> Demethyllactenocin + dTDP  (cytosol)
   Genes: ag:CAA06512

7. rxn04323, EC 1.14.13.185
   YC-17 + NADPH + O2 + H+ => Neomethymycin + H2O + NADP  (cytosol)
   Genes: ag:AAC68886

8. rxn04324
   NADPH + O2 + H+ + YC-17 => Methymycin + H2O + NADP  (cytosol)
   Genes: ag:AAC68886

9. rxn04325
   Narbomycin + NADPH + O2 + H+ => Pikromycin + H2O + NADP  (cytosol)
   Genes: ag:AAC68886

10. S-Adenosyl-L-Methionine:Erythromycin-C 3''-O-Methyltransferase, EC 2.1.1.254
   Abomacetin + S-Adenosyl-homocysteine + H+ <=> Erythromycin C + S-Adenosyl-L-methionine  (cytosol)
   Genes: aer:AERYTH_15890

11. S-Adenosyl-L-Methionine:Erythromycin-D 3''-O-Methyltransferase, EC 2.1.1.254
   Erythromycin B + S-Adenosyl-homocysteine + H+ <=> Erythromycin D + S-Adenosyl-L-methionine  (cytosol)
   Genes: aer:AERYTH_15890

Subsystem: Biosynthesis of 12-, 14- and 16-membered macrolides